1-deoxy-D-xylulose 5-phosphate biosynthesis in Butyrivibrio fibrisolvens DSM 3071

Class: Metabolic intermediate biosynthesis. Proteins placed by automatic annotation (unreviewed entries).

Sub-pathway: 1-deoxy-D-xylulose 5-phosphate from D-glyceraldehyde 3-phosphate and pyruvate
Step 1 of 1: 1-deoxy-D-xylulose-5-phosphate synthase (EC 2.2.1.7). Genes: dxs (SAMN02745229_03335, A0A1M6CFD0)
  D-glyceraldehyde 3-phosphate + pyruvate + H(+) = 1-deoxy-D-xylulose 5-phosphate + CO2 [RHEA:12605]
